Organism: Metamycoplasma auris. Proteins placed by automatic annotation (unreviewed entries).

Sub-pathway: protein N(6)-(lipoyl)lysine from lipoate
Step 1 of 2: lipoate--protein ligase (EC 6.3.1.20). Genes: BCF89_10282 (A0A2W7GCP3)
  L-lysyl-[lipoyl-carrier protein] + (R)-lipoate + ATP = N(6)-[(R)-lipoyl]-L-lysyl-[lipoyl-carrier protein] + AMP + diphosphate + H(+) [RHEA:49288]

Pathway: protein lipoylation via exogenous pathway (protein modification) in Metamycoplasma auris.
